Dimethylallyl diphosphate biosynthesis in Suricata suricatta

Class: Isoprenoid biosynthesis. Proteins placed by automatic annotation (unreviewed entries).

Sub-pathway: dimethylallyl diphosphate from isopentenyl diphosphate
Step 1 of 1: isopentenyl-diphosphate Delta-isomerase (EC 5.3.3.2). Genes: IDI1 (A0A673UL10)
  isopentenyl diphosphate = dimethylallyl diphosphate [RHEA:23284]
